Carbohydrate-active enzymes of one genome, by CAZy family (locus or protein name [GenBank protein]).
Glycoside Hydrolases (GH) in 58 proteins; GlycosylTransferases (GT) in 46 proteins; Carbohydrate Esterases (CE) in 4 proteins; Carbohydrate-Binding Modules (CBM) in 10 proteins

GH1
  R1243_02650 (BglA) [WOJ35912.1]
  R1243_03435 [WOJ36061.1]
  R1243_04940 [WOJ36335.1]
  R1243_04595 [WOJ36268.1]
GH2
  R1243_15805 [WOJ34033.1]
  R1243_01210 (EbgA) [WOJ35650.1]
GH3
  R1243_06210 (BglX) [WOJ36571.1]
  R1243_11700 (NagZ) [WOJ37581.1]
GH4
  R1243_21215 [WOJ35022.1]
  R1243_10895 [WOJ37434.1]
GH8
  R1243_22290 (BcsZ) [WOJ35222.1]
GH13
  R1243_18190 (TreC) [WOJ34477.1]
  R1243_22050 (MalS) [WOJ35180.1]
  R1243_18215 [WOJ34482.1]
  R1243_07590 (AmyA) [WOJ36820.1]
GH18+CBM5+CBM5
  R1243_12820 [WOJ33477.1]
GH19
  R1243_07285 [WOJ36763.1]
  R1243_11380 [WOJ37523.1]
GH19+CBM73
  R1243_12810 [WOJ33475.1]
GH23
  R1243_17530 (SltY) [WOJ34359.1]
  R1243_12815 (IagB) [WOJ33476.1]
  R1243_08470 (EmtA) [WOJ36986.1]
  R1243_04250 (MltF) [WOJ36202.1]
  R1243_02325 (MltC) [WOJ37656.1]
GH23+CBM50+CBM50
  R1243_16430 (MltD) [WOJ34152.1]
GH24
  R1243_07920 [WOJ36880.1]
GH31
  R1243_20345 [WOJ34872.1]
  R1243_13445 [WOJ33594.1]
GH37
  R1243_22355 [WOJ35235.1]
  R1243_08520 [WOJ36996.1]
GH38
  R1243_18210 [WOJ34481.1]
  R1243_13930 (MngB) [WOJ33682.1]
GH43
  R1243_16920 [WOJ34240.1]
GH63
  R1243_01190 (YgjK) [WOJ35646.1]
GH73
  R1243_11825 (FlgJ) [WOJ37606.1]
GH77
  R1243_22805 (MalQ) [WOJ35311.1]
GH88
  R1243_01490 [WOJ35702.1]
  R1243_14075 [WOJ33710.1]
GH102
  R1243_02990 (MltA) [WOJ35974.1]
GH103
  R1243_03515 (MltB) [WOJ36077.1]
GH105
  R1243_08005 [WOJ36895.1]
GH154
  R1243_01480 [WOJ35700.1]
  R1243_14085 [WOJ33712.1]
GH186
  R1243_09590 [WOJ37192.1]
  R1243_11985 (MdoG) [WOJ37638.1]
GHnc
  R1243_02120 [WOJ35811.1]
  R1243_21265 [WOJ35032.1]
  R1243_22055 [WOJ35181.1]
  R1243_07885 [WOJ36873.1]
  R1243_24260 [WOJ37912.1]
  R1243_07905 [WOJ36877.1]
  R1243_23625 [WOJ37869.1]
  R1243_11750 (YceG) [WOJ37591.1]
GT2
  R1243_21865 [WOJ35145.1]
  R1243_22520 [WOJ35266.1]
  R1243_16075 [WOJ34084.1]
  R1243_21825 [WOJ35137.1]
  R1243_22280 (BcsA) [WOJ35220.1]
  R1243_12930 [WOJ33498.1]
  R1243_06615 [WOJ36646.1]
  R1243_06500 (WcaE) [WOJ36625.1]
  R1243_06480 (WcaA) [WOJ36621.1]
  R1243_07340 [WOJ36773.1]
  R1243_11980 (MdoH) [WOJ37637.1]
GT2+GT25
  R1243_16090 [WOJ34087.1]
GT4
  R1243_21795 [WOJ35131.1]
  R1243_06555 (WcaL) [WOJ36634.1]
  R1243_06525 (WcaI) [WOJ36628.1]
GT5
  R1243_22865 (GlgA) [WOJ35323.1]
GT8
  R1243_21815 [WOJ35135.1]
  R1243_21810 [WOJ35134.1]
  R1243_21805 [WOJ35133.1]
GT9
  R1243_21835 (RfaC) [WOJ35139.1]
  R1243_16080 (fragment) [WOJ34085.1]
  R1243_21840 (RfaF) [WOJ35140.1]
  R1243_21820 (RfaQ) [WOJ35136.1]
GT19
  R1243_16570 (LpxB) [WOJ34174.1]
GT26
  R1243_20720 (WecG) [WOJ34933.1]
GT28
  R1243_17020 (MurG) [WOJ34260.1]
GT30
  R1243_21790 (WaaA) [WOJ35130.1]
GT32
  R1243_12915 [WOJ33495.1]
GT35
  R1243_22810 (MalP) [WOJ35312.1]
  R1243_22860 (GlgP) [WOJ35322.1]
GT51
  R1243_22715 (MrcA) [WOJ35293.1]
  R1243_16730 (MrcB) [WOJ34205.1]
  R1243_00640 (MtgA) [WOJ35545.1]
  R1243_04400 (PbpC) [WOJ36231.1]
GT52
  R1243_21300 [WOJ35039.1]
GT56
  R1243_20730 [WOJ34935.1]
GT84+GH189+GH94
  R1243_21695 [WOJ35112.1]
GT111
  R1243_06620 [WOJ36647.1]
GT118
  R1243_06605 [WOJ36644.1]
GT119
  R1243_17025 (FtsW) [WOJ34261.1]
  R1243_14410 (MrdB) [WOJ33766.1]
GT120
  R1243_20725 (WzyE) [WOJ34934.1]
GT121
  R1243_21830 [WOJ35138.1]
GTnc
  R1243_06490 (WcaC) [WOJ36623.1]
  R1243_06585 (PseG) [WOJ36640.1]
CE8
  R1243_13715 [WOJ33648.1]
CE9
  R1243_00970 (NagA) [WOJ35605.1]
  R1243_14245 (NagA) [WOJ33742.1]
CE11
  R1243_16990 (LpxC) [WOJ34254.1]
CBM34+GH13
  R1243_15570 (MalZ) [WOJ33986.1]
CBM48+GH13
  R1243_22875 (GlgX) [WOJ35325.1]
  R1243_22880 (GlgB) [WOJ35326.1]
CBM50
  R1243_02720 (ActS) [WOJ35925.1]
  R1243_08100 (MepM) [WOJ36914.1]
  R1243_03705 (LysM) [WOJ36108.1]
  R1243_03290 (NlpD) [WOJ36033.1]

Name of this entry: Citrobacter koseri K2721.